Organism: Elstera cyanobacteriorum. Proteins placed by automatic annotation (unreviewed entries).

Member: aldose 1-epimerase (EC 5.1.3.3). Genes: CHR90_08440 (A0A255XR06)
  alpha-D-glucose = beta-D-glucose [RHEA:10264]

Pathway: hexose metabolism (carbohydrate metabolism) in Elstera cyanobacteriorum.
